Formaldehyde degradation in Fusarium euwallaceae

Class: One-carbon metabolism. Proteins placed by automatic annotation (unreviewed entries).

Sub-pathway: formate from formaldehyde (glutathione route)
Step 1 of 3: S-(hydroxymethyl)glutathione synthase (EC 4.4.1.22). Genes: BHE90_010010 (A0A430LIH0)
  S-(hydroxymethyl)glutathione = glutathione + formaldehyde [RHEA:22488]
